Regulon: Peinf101Scf00371g04008 targets
Species: Petunia inflata
Database: PlantRegMap
Method: promoter scan with the factor's binding motif, no further support

Genes with the motif in their promoter (470):
Peinf101Scf12909g00013, Peinf101Scf00736g11006, Peinf101Scf00765g02015, Peinf101Scf00015g09018, Peinf101Scf00125g11008, Peinf101Scf00001g16017, Peinf101Scf00974g20007, Peinf101Scf00468g04022, Peinf101Scf01329g12031, Peinf101Scf01192t05001, Peinf101Scf00527g18001, Peinf101Scf00384t02001, Peinf101Scf04155g00014, Peinf101Scf01617g01001, Peinf101Scf03700g00032, Peinf101Scf00421g23010, Peinf101Scf00471g04002, Peinf101Scf00269g04015, Peinf101Scf00777g02027, Peinf101Scf01068g01018, Peinf101Scf00500g04003, Peinf101Scf01218g13013, Peinf101Scf01550t01001, Peinf101Scf02758g00024, Peinf101Scf02757g03026,
Peinf101Scf01020g01005, Peinf101Scf00594g22022, Peinf101Scf00456t02001, Peinf101Scf01304g01001, Peinf101Scf00961t02001, Peinf101Scf01429g00014, Peinf101Scf02210g00012, Peinf101Scf00797g17004, Peinf101Scf00622t03001, Peinf101Scf00823t08001, Peinf101Scf04017g01059, Peinf101Scf00548g02018, Peinf101Scf00289g01011, Peinf101Scf00175g02022, Peinf101Scf00332g00020, Peinf101Scf03683g01022, Peinf101Ctg13576790g00003, Peinf101Scf01329g00021, Peinf101Scf02206g02019, Peinf101Scf01113g00017, Peinf101Scf00500g11028, Peinf101Scf00459t03001, Peinf101Scf02670g00024, Peinf101Scf00208g00013, Peinf101Scf05095g02052,
Peinf101Scf00962g21024, Peinf101Scf01179g01009, Peinf101Scf00663g00001, Peinf101Scf01822g01022, Peinf101Scf00395g05007, Peinf101Scf04394g00020, Peinf101Scf01642g01016, Peinf101Scf01208g03006, Peinf101Scf00236g12021, Peinf101Scf05051g00004, Peinf101Scf00129g03003, Peinf101Scf01889g16039, Peinf101Scf00835t09001, Peinf101Scf02131g00001, Peinf101Scf02757g03069, Peinf101Scf00416g21013, Peinf101Scf00921g05006, Peinf101Scf00661g05011, Peinf101Scf00678g00003, Peinf101Ctg13638543g00003, Peinf101Scf01290g00009, Peinf101Scf02935g00016, Peinf101Scf03994g01006, Peinf101Scf01142g09039, Peinf101Scf00318g14015,
Peinf101Scf01626g04001, Peinf101Scf11322t00001, Peinf101Scf00965g00009, Peinf101Scf00058g12012, Peinf101Scf00803g00022, Peinf101Scf03275g01032, Peinf101Scf00442g00004, Peinf101Scf00552t03001, Peinf101Scf00567t04001, Peinf101Scf00545g07016, Peinf101Scf01596g00016, Peinf101Scf00073g13022, Peinf101Scf01331g02025, Peinf101Scf00071g18015, Peinf101Scf08738g00001, Peinf101Scf00816g05007, Peinf101Scf01035g01037, Peinf101Scf00620t01001, Peinf101Scf02578g01005, Peinf101Scf00287g17023, Peinf101Scf05457g00004, Peinf101Scf00519g01010, Peinf101Scf00277t14001, Peinf101Scf02621g01032, Peinf101Scf01267g03012,
Peinf101Scf00150g11010, Peinf101Scf00525g01002, Peinf101Scf05013g00009, Peinf101Scf03402g00016, Peinf101Scf00022g02022, Peinf101Scf01368g05019, Peinf101Scf00232g07022, Peinf101Scf01969g01029, Peinf101Scf01570t00002, Peinf101Scf00261g07002, Peinf101Scf02008g03021, Peinf101Scf00464t05001, Peinf101Scf00765g03002, Peinf101Scf00019g18023, Peinf101Scf00728g05036, Peinf101Scf02876t00001, Peinf101Scf00032g04019, Peinf101Scf00370g07014, Peinf101Scf00845g01013, Peinf101Scf02604g00006, Peinf101Scf09246g00003, Peinf101Scf00688g11022, Peinf101Scf00288g03012, Peinf101Scf02717g00007, Peinf101Scf04380g00048,
Peinf101Scf00500g15003, Peinf101Scf00080g01005, Peinf101Scf00890g00006, Peinf101Scf00793g07002, Peinf101Scf00384g03006, Peinf101Scf01436g06017, Peinf101Scf00416g23030, Peinf101Scf01533g05013, Peinf101Scf00123g00009, Peinf101Scf04211g00006, Peinf101Scf04004g00004, Peinf101Scf01063g02012, Peinf101Scf01553g02015, Peinf101Scf01219g00011, Peinf101Scf02018g00018, Peinf101Scf01971g00007, Peinf101Scf01430g00033, Peinf101Scf00820g00034, Peinf101Scf01633g04036, Peinf101Scf08918g00005, Peinf101Scf00366g02021, Peinf101Scf00506g18001, Peinf101Scf01775g01031, Peinf101Scf04901g00005, Peinf101Scf00502g02001,
Peinf101Scf00888g06005, Peinf101Scf00335g05003, Peinf101Scf04680g00011, Peinf101Scf02040g00020, Peinf101Scf04017g00045, Peinf101Scf00582g03006, Peinf101Scf01375g00014, Peinf101Scf00784g02019, Peinf101Scf00439t09002, Peinf101Scf00073g15002, Peinf101Scf00575g00009, Peinf101Scf02008g00027, Peinf101Scf00086g06015, Peinf101Scf00753g15010, Peinf101Scf00145g17003, Peinf101Ctg13760620g00004, Peinf101Scf00601g01002, Peinf101Scf02160g03028, Peinf101Scf00081g00016, Peinf101Scf00229g16011, Peinf101Scf00487g16018, Peinf101Scf03867g00012, Peinf101Scf00960g00003, Peinf101Scf02612g01020, Peinf101Scf00978g04004,
Peinf101Scf02062g00006, Peinf101Scf00445g27016, Peinf101Scf05046g00008, Peinf101Scf01143g00015, Peinf101Scf00129g00011, Peinf101Scf00107g02023, Peinf101Scf00218g00009, Peinf101Scf00328g12007, Peinf101Scf01671g03004, Peinf101Scf01468g05020, Peinf101Scf00123g13012, Peinf101Scf00197g14002, Peinf101Scf04211g00004, Peinf101Scf00572g02007, Peinf101Scf01790g00017, Peinf101Scf01074g00004, Peinf101Scf00318g14007, Peinf101Scf00982g00010, Peinf101Scf00149g05037, Peinf101Scf01503g01016, Peinf101Scf00506g05012, Peinf101Scf11271g00005, Peinf101Scf02707g01004, Peinf101Scf00252g03018, Peinf101Scf06002g00026,
Peinf101Scf01447g04006, Peinf101Scf01142g10009, Peinf101Scf01916g02007, Peinf101Scf01126t02001, Peinf101Scf00116g11046, Peinf101Scf01175g00016, Peinf101Scf00928g10014, Peinf101Scf00223g03002, Peinf101Scf02332g04026, Peinf101Scf02757g03074, Peinf101Scf04224t00001, Peinf101Scf00551g01021, Peinf101Scf02892g00003, Peinf101Scf00055g07021, Peinf101Scf01633g02005, Peinf101Scf01452g14003, Peinf101Scf00261g13017, Peinf101Scf00120g03021, Peinf101Scf00824g04026, Peinf101Scf00655g07006, Peinf101Scf00674g06005, Peinf101Scf02043g00004, Peinf101Scf03097g00014, Peinf101Scf00500g10003, Peinf101Scf03008g00004,
Peinf101Scf01633g10030, Peinf101Scf01077g12016, Peinf101Scf00857g07014, Peinf101Scf01328g00010, Peinf101Scf00236g20013, Peinf101Scf04403g01015, Peinf101Scf00255g08034, Peinf101Scf00526g01019, Peinf101Ctg13664839g00001, Peinf101Scf01648g01012, Peinf101Scf01862g02019, Peinf101Scf00974g20009, Peinf101Scf01632g00029, Peinf101Scf03058g00015, Peinf101Scf00558g02017, Peinf101Scf00373g14001, Peinf101Scf00200t27001, Peinf101Scf03371g00023, Peinf101Scf00962g16031, Peinf101Scf00497g02012, Peinf101Scf01119g08004, Peinf101Scf01294g07084, Peinf101Scf01292g04013, Peinf101Scf19771g00004, Peinf101Scf02312g02023,
Peinf101Scf00195t04001, Peinf101Scf00967g03007, Peinf101Scf00500g18035, Peinf101Scf01775g04037, Peinf101Scf03933g00011, Peinf101Scf00968g01016, Peinf101Scf01786g09065, Peinf101Scf01553g00014, Peinf101Scf00774t03001, Peinf101Scf02842g00006, Peinf101Scf01482g11036, Peinf101Scf03915g00023, Peinf101Scf02263g01006, Peinf101Scf01020g01021, Peinf101Scf01186t01001, Peinf101Scf00288g00001, Peinf101Scf01737g03037, Peinf101Scf00716g01013, Peinf101Scf02073g02020, Peinf101Scf01044g02005, Peinf101Scf01734g04041, Peinf101Scf02288g05013, Peinf101Scf00586t08001, Peinf101Scf05217g00001, Peinf101Scf00594g16002,
Peinf101Scf00457g09037, Peinf101Scf01349g10031, Peinf101Scf01632g04029, Peinf101Scf00443g06001, Peinf101Scf01077g06018, Peinf101Scf03511g01006, Peinf101Scf00811g00047, Peinf101Scf00113g08003, Peinf101Scf01109t05002, Peinf101Scf00373g09024, Peinf101Scf02757g02047, Peinf101Scf00413g02007, Peinf101Scf00996t01001, Peinf101Scf00355g00012, Peinf101Scf00791g01030, Peinf101Scf05066g00007, Peinf101Scf12610g00001, Peinf101Scf00128g00004, Peinf101Scf01164g00023, Peinf101Scf00100g36002, Peinf101Scf01192g02049, Peinf101Scf01009g02010, Peinf101Scf00820t01001, Peinf101Scf01933g02020, Peinf101Scf00784g02013,
Peinf101Scf00120g01011, Peinf101Scf00657g07009, Peinf101Scf01724g05023, Peinf101Scf00236t27001, Peinf101Scf00373g07010, Peinf101Scf01504g01003, Peinf101Scf00154g01038, Peinf101Scf02292g00007, Peinf101Scf01777g00008, Peinf101Scf00150g02017, Peinf101Scf04259g00013, Peinf101Scf00575g03003, Peinf101Scf00500g04024, Peinf101Scf00650g04001, Peinf101Scf02318g02027, Peinf101Scf01234g08031, Peinf101Scf00872g14008, Peinf101Scf00468g05013, Peinf101Scf00151g11012, Peinf101Scf00427g05007, Peinf101Scf04117g00005, Peinf101Scf01468g02010, Peinf101Scf04394g00021, Peinf101Scf00236g00015, Peinf101Scf00471g01033,
Peinf101Scf01201g01017, Peinf101Scf02469g00002, Peinf101Scf00197g10021, Peinf101Scf00107g05008, Peinf101Scf04366g00016, Peinf101Scf03700g00005, Peinf101Scf00600g07005, Peinf101Scf01099t05001, Peinf101Scf03806g00040, Peinf101Scf02974g01026, Peinf101Scf02263g00002, Peinf101Scf03842g00002, Peinf101Scf02573g01018, Peinf101Scf01018g01009, Peinf101Scf00900g09001, Peinf101Scf06747g00018, Peinf101Scf04901t00001, Peinf101Scf00823g11007, Peinf101Scf09486t00001, Peinf101Scf02545g00011, Peinf101Scf00149g01006, Peinf101Scf12361g00001, Peinf101Scf11821g00012, Peinf101Scf00682g01030, Peinf101Scf01452g11024,
Peinf101Scf02353g01027, Peinf101Scf00395g04019, Peinf101Scf04011g00019, Peinf101Scf00038t08001, Peinf101Scf00226g10008, Peinf101Scf01933g02021, Peinf101Scf00586g10002, Peinf101Scf02274g00008, Peinf101Scf00145g23014, Peinf101Scf04373g00024, Peinf101Scf00394g07018, Peinf101Scf01154g04014, Peinf101Scf01317g02034, Peinf101Scf00540g07029, Peinf101Scf01482g09024, Peinf101Scf01494g00005, Peinf101Scf00472g07001, Peinf101Scf00408g16010, Peinf101Scf00187g05018, Peinf101Scf00078g04018, Peinf101Scf00336g23037, Peinf101Scf01889g07049, Peinf101Scf02876g00023, Peinf101Scf02018g00012, Peinf101Scf00357g09025,
Peinf101Scf00930g05002, Peinf101Scf00258g12013, Peinf101Scf01142g04007, Peinf101Scf00719g07016, Peinf101Scf00928g13012, Peinf101Scf03311g00022, Peinf101Scf00071g21008, Peinf101Scf06747g00026, Peinf101Scf00045t00001, Peinf101Scf00019g17005, Peinf101Scf00736g02023, Peinf101Scf00137t08001, Peinf101Scf00236g00012, Peinf101Scf00974g02014, Peinf101Scf00441g03023, Peinf101Scf03954g00023, Peinf101Scf02122g00020, Peinf101Scf03536g00001, Peinf101Scf00395g02033, Peinf101Scf00791g02013, Peinf101Scf02476g00024, Peinf101Scf00355g03016, Peinf101Scf00500g16011, Peinf101Scf01767g01053, Peinf101Scf01740g01001,
Peinf101Scf00594g00001, Peinf101Scf00579g01027, Peinf101Scf02300g00021, Peinf101Scf01631g01038, Peinf101Scf00058g00006, Peinf101Scf02063g00011, Peinf101Scf00650g29060, Peinf101Scf00255g11043, Peinf101Scf01132g01003, Peinf101Scf00959g12001, Peinf101Scf01580g06042, Peinf101Scf03410t00001, Peinf101Scf05095g01043, Peinf101Scf03069g02006, Peinf101Scf00082g05034, Peinf101Scf01624g00001, Peinf101Scf00791g06002, Peinf101Scf01142g02027, Peinf101Scf00262g04014, Peinf101Scf01241g13002, Peinf101Scf02757g01047, Peinf101Scf01976g01007, Peinf101Scf02318g00046, Peinf101Scf00118g03002, Peinf101Scf01142g10054,
Peinf101Scf00331g02009, Peinf101Scf01272g04032, Peinf101Scf02164g00003, Peinf101Scf08947t00001, Peinf101Scf01142g09055, Peinf101Scf08306g00020, Peinf101Scf00083g00015, Peinf101Scf00146g18036, Peinf101Scf00567g05014, Peinf101Scf03112g00010, Peinf101Scf00590g34004, Peinf101Scf01593g00004, Peinf101Scf00578g02001, Peinf101Scf00763g01022, Peinf101Scf00782g01042, Peinf101Scf00239t00001, Peinf101Scf00222g01006, Peinf101Scf00017g00014, Peinf101Scf02717g00006, Peinf101Scf00050g08002, Peinf101Scf00962g24023, Peinf101Scf00076g02016, Peinf101Scf00548g00002, Peinf101Scf00236g27024, Peinf101Scf01117t00001,
Peinf101Scf00408g01033, Peinf101Scf00227g07012, Peinf101Scf00191g32009, Peinf101Scf00362g11005, Peinf101Scf02613g01007, Peinf101Scf01900g00005, Peinf101Scf00979g00015, Peinf101Scf00055g17013, Peinf101Scf01605g07010, Peinf101Scf00850g05006, Peinf101Scf01988g03012, Peinf101Scf00249g02004, Peinf101Scf00992g04022, Peinf101Scf00278t04001, Peinf101Scf00001g05019, Peinf101Scf02593g01042, Peinf101Scf00845g01014, Peinf101Scf00765g02014, Peinf101Scf00545t08001, Peinf101Scf00337g02006
